# LOC104819802 targets

Organism: Tarenaya hassleriana
Source: PlantRegMap
Method: promoter motif matches that lie in conserved elements or pass the FunTFBS conservation filter

Targets with a functional binding site (FunTFBS) (8):
LOC104800976, LOC104801085, LOC104817672, LOC104801083, LOC104815209, LOC104816611, LOC104819770, LOC104827067

Targets with a motif in a conserved element (18):
LOC104798468, LOC104802293, LOC104803391, LOC104803514, LOC104806616, LOC104807481, LOC104807599, LOC104809050, LOC104810350, LOC104816157, LOC104817557, LOC104819227, LOC104820908, LOC104821896, LOC104822129, LOC104825105, LOC104825652, LOC104826648

Product: homeobox-leucine zipper protein ATHB-40-like
